One subsystem of Worm-GEM, a genome-scale metabolic model of Caenorhabditis elegans, version 2.1.0: 87 reactions and 49 genes.

- de-Fuc form of PA6 (wo peptide linkage) + H2O => de-Fuc, GlcNAc removed PA6 (wo peptide linkage) + N-acetylglucosamine in the cytosol. Endo-Beta-N-Acetylglucosaminidase (EC 3.2.1.96), encoded by eng-1. PMID 12114544.
- H2O + n2m2nm => n2m2nmn + N-acetylglucosamine in the cytosol. Endo-Beta-N-Acetylglucosaminidase (EC 3.2.1.96), encoded by eng-1. PMID 12114544.
- (alpha-D-Glucosyl)-(alpha-D-mannosyl)8-beta-D-mannosyl-diacetylchitobiosyl-L-asparagine (protein) + H2O => (alpha-D-mannosyl)7-beta-D-mannosyl-diacetylchitobiosyl-L-asparagine, isoform A (protein) + Glucose-1,3-Mannose Oligosaccharide in the Golgi apparatus. Endomannosidase (Glc1Man-Producing), Golgi Apparatus, no gene assigned. PMID 11007802, 12770767.
- (alpha-D-mannosyl)7-beta-D-mannosyl-diacetylchitobiosyl-L-asparagine, isoform A (protein) + H2O => (alpha-D-mannosyl)6-beta-D-mannosyl-diacetylchitobiosyl-L-asparagine (protein) (A) + mannose in the Golgi apparatus. mannosyl-oligosaccharide 1,2-alpha-mannosidase (EC 3.2.1.113), encoded by mans-1 or mans-4 or mans-2.
- (alpha-D-mannosyl)6-beta-D-mannosyl-diacetylchitobiosyl-L-asparagine (protein) (A) + H2O => (alpha-D-mannosyl)5-beta-D-mannosyl-diacetylchitobiosyl-L-asparagine (protein) (C) + mannose in the Golgi apparatus. mannosyl-oligosaccharide 1,2-alpha-mannosidase (EC 3.2.1.113), encoded by mans-1 or mans-4 or mans-2.
- (alpha-D-mannosyl)5-beta-D-mannosyl-diacetylchitobiosyl-L-asparagine (protein) (C) + H2O => (alpha-D-mannosyl)4-beta-D-mannosyl-diacetylchitobiosyl-L-asparagine (protein) + mannose in the Golgi apparatus. mannosyl-oligosaccharide 1,2-alpha-mannosidase (EC 3.2.1.113), encoded by mans-1 or mans-4 or mans-2.
- (alpha-D-mannosyl)4-beta-D-mannosyl-diacetylchitobiosyl-L-asparagine (protein) + UDP-N-acetylglucosamine => H+ + nm4masn + UDP in the Golgi apparatus. alpha-1,3-mannosyl-glycoprotein 2-beta-N-acetylglucosaminyltransferase (EC 2.4.1.101), encoded by gly-13 or gly-14.
- 2 H2O + nm4masn => 2 mannose + nm2masn in the Golgi apparatus. mannosyl-oligosaccharide 1,3-1,6-alpha-mannosidase (nm4masn) (EC 3.2.1.114), encoded by aman-2.
- nm2masn + UDP-N-acetylglucosamine => H+ + n2m2masn + UDP in the Golgi apparatus. alpha-1,6-mannosyl-glycoprotein 2-beta-N-acetylglucosaminyltransferase (nm2masn) (EC 2.4.1.143), encoded by gly-20.
- GDP-L-fucose + n2m2masn => fn2m2masn + GDP + H+ in the Golgi apparatus. fucosyltransferase (GDP-L-fucose) (EC 2.4.1.68), encoded by fut-8.
- fn2m2masn + 2 UDP-galactose => 2 H+ + l2fn2m2masn + 2 UDP in the Golgi apparatus. beta-N-acetylglucosaminylglycopeptide beta-1,4-galactosyltransferase (fn2m2masn) (EC 2.4.1.38), encoded by bre-4.
- (alpha-D-mannosyl)7-beta-D-mannosyl-diacetylchitobiosyl-L-asparagine, isoform A (protein) + H2O => (alpha-D-mannosyl)6-beta-D-mannosyl-diacetylchitobiosyl-L-asparagine (protein) (C) + mannose in the Golgi apparatus. mannosyl-oligosaccharide 1,2-alpha-mannosidase (EC 3.2.1.113), encoded by mans-1 or mans-4 or mans-2.
- (alpha-D-mannosyl)6-beta-D-mannosyl-diacetylchitobiosyl-L-asparagine (protein) (C) + H2O => (alpha-D-mannosyl)5-beta-D-mannosyl-diacetylchitobiosyl-L-asparagine (protein) (C) + mannose in the Golgi apparatus. mannosyl-oligosaccharide 1,2-alpha-mannosidase (EC 3.2.1.113), encoded by mans-1 or mans-4 or mans-2.
- (alpha-D-Glucosyl)2-(alpha-D-mannosyl)8-beta-D-mannosyl-diacetylchitobiosyl-L-asparagine (protein) + H2O => (alpha-D-mannosyl)7-beta-D-mannosyl-diacetylchitobiosyl-L-asparagine, isoform A (protein) + (2)[Glucose-1,3]-Mannose Oligosaccharide in the Golgi apparatus. Endomannosidase (Glc2Man-Producing), Golgi Apparatus (EC 3.2.1.96), no gene assigned. PMID 11007802, 12770767.
- (alpha-D-Glucosyl)3-(alpha-D-mannosyl)8-beta-D-mannosyl-diacetylchitobiosyl-L-asparagine (protein) + H2O => (alpha-D-mannosyl)7-beta-D-mannosyl-diacetylchitobiosyl-L-asparagine, isoform A (protein) + Glucose-1,2-(2)[Glucose-1,3]-Mannose Oligosaccharide in the Golgi apparatus. Endomannosidase (Glc3Man-Producing), Golgi Apparatus (EC 3.2.1.96), no gene assigned. PMID 11007802, 12770767.
- glucosyl-(alpha-D-mannosyl)7-beta-D-mannosyl-diacetylchitobiosyl-L-asparagine, isoform C (protein) + H2O => (alpha-D-mannosyl)6-beta-D-mannosyl-diacetylchitobiosyl-L-asparagine (protein) (C) + Glucose-1,3-Mannose Oligosaccharide in the Golgi apparatus. Endomannosidase (M6Masnc-Producing), Golgi Apparatus (EC 3.2.1.96), no gene assigned. PMID 11007802.
- glucosyl-(alpha-D-mannosyl)7-beta-D-mannosyl-diacetylchitobiosyl-L-asparagine, isoform B (protein) + H2O => (alpha-D-mannosyl)6-beta-D-mannosyl-diacetylchitobiosyl-L-asparagine (protein) (B2) + Glucose-1,3-Mannose Oligosaccharide in the Golgi apparatus. Endomannosidase (M6Masnb2-Producing), Golgi Apparatus (EC 3.2.1.96), no gene assigned.
- (alpha-D-mannosyl)6-beta-D-mannosyl-diacetylchitobiosyl-L-asparagine (protein) (B2) + H2O => (alpha-D-mannosyl)5-beta-D-mannosyl-diacetylchitobiosyl-L-asparagine (protein) (B1) + mannose in the Golgi apparatus. mannosyl-oligosaccharide 1,2-alpha-mannosidase (EC 3.2.1.113), encoded by mans-1 or mans-4 or mans-2.
- (alpha-D-mannosyl)5-beta-D-mannosyl-diacetylchitobiosyl-L-asparagine (protein) (B1) + H2O => (alpha-D-mannosyl)4-beta-D-mannosyl-diacetylchitobiosyl-L-asparagine (protein) + mannose in the Golgi apparatus. mannosyl-oligosaccharide 1,2-alpha-mannosidase (EC 3.2.1.113), encoded by mans-1 or mans-4 or mans-2.
- (alpha-D-mannosyl)6-beta-D-mannosyl-diacetylchitobiosyl-L-asparagine (protein) (B2) + H2O => (alpha-D-mannosyl)5-beta-D-mannosyl-diacetylchitobiosyl-L-asparagine (protein) (B2) + mannose in the Golgi apparatus. mannosyl-oligosaccharide 1,2-alpha-mannosidase (EC 3.2.1.113), encoded by mans-1 or mans-4 or mans-2.
- (alpha-D-mannosyl)5-beta-D-mannosyl-diacetylchitobiosyl-L-asparagine (protein) (B2) + H2O => (alpha-D-mannosyl)4-beta-D-mannosyl-diacetylchitobiosyl-L-asparagine (protein) + mannose in the Golgi apparatus. mannosyl-oligosaccharide 1,2-alpha-mannosidase (EC 3.2.1.113), encoded by mans-1 or mans-4 or mans-2.
- glucosyl-(alpha-D-mannosyl)6-beta-D-mannosyl-diacetylchitobiosyl-L-asparagine (protein) + H2O => (alpha-D-mannosyl)5-beta-D-mannosyl-diacetylchitobiosyl-L-asparagine (protein) (B1) + Glucose-1,3-Mannose Oligosaccharide in the Golgi apparatus. Endomannosidase (M5Masnb1-Producing), Golgi Apparatus (EC 3.2.1.96), no gene assigned.
- dimethylallyl-PP + farnesyl-PP => PPi + trans,trans,cis-geranyl-geranyl-pp in the cytosol. (2E,6E)-farnesyl diphosphate synthase (dimethylallyl-PP) (EC 2.5.1.10), encoded by fdps-1. PMID 9741684, 9054372.
- 16 isopentenyl-pPP + trans,trans,cis-geranyl-geranyl-pp => dehydrodolichol-diphosphate + 16 PPi in the cytosol. dehydrodolichyl diphosphate synthase subunit (isopentenyl-pPP) (EC 2.5.1.87), encoded by T01G1.4.
- dehydrodolichol-diphosphate + H2O => dehydrodolichol-phosphate + H+ + Pi in the cytosol. dehydrodolichol-diphosphate hydrolysis, no gene assigned.
- dehydrodolichol-phosphate + H2O => dehydrodolichol + Pi in the cytosol. dehydrodolichol-phosphate hydrolysis, no gene assigned.
- dehydrodolichol + H+ + NADPH => dolichol + NADP+ in the cytosol. dehydrodolichol reduction, no gene assigned.
- dolichol [endoplasmic reticulum] <=> dolichol [cytosol]. Dolichol Diffusion, Human (Uterus) (EC 3.6.1.43), no gene assigned.
- CTP + dolichol => CDP + dolichyl-phosphate + H+ in the cytosol. CTP:dolichol O-phosphotransferase (EC 2.7.1.108), encoded by dolk-1.
- dolichyl-phosphate + UDP-glucose => dolichyl-D-glucosyl-phosphate + UDP in the cytosol. UDPglucose:Dolichyl-Phosphate Beta-D-Glucosyltransferase (Liver) (EC 2.4.1.117), encoded by algn-5. PMID 8280060.
- dolichyl-D-glucosyl-phosphate [cytosol] => dolichyl-D-glucosyl-phosphate [endoplasmic reticulum]. Dolichyl Beta-D-Glucosyl Phosphate Flippase (Liver), no gene assigned. PMID 12137737.
- dolichyl-D-glucosyl-phosphate + G00007 => dolichyl-phosphate + G10598 + H+ in the endoplasmic reticulum. ALG6 alpha-1,3-glucosyltransferase (EC 2.4.1.267), encoded by algn-6.
- dolichyl-phosphate + H2O => dolichol + Pi in the endoplasmic reticulum. ALG10 alpha-1,2-glucosyltransferase (dolichyl-phosphate) (EC 2.4.1.256), encoded by algn-10.
- dolichyl-phosphate + UDP-glucose => dolichyl-D-glucosyl-phosphate + UDP in the endoplasmic reticulum. UDPglucose:dolichyl-phosphate beta-D-glucosyltransferase (EC 2.4.1.117), encoded by algn-5.
- dolichyl-D-glucosyl-phosphate + G10598 => dolichyl-phosphate + G10599 + H+ in the endoplasmic reticulum. ALG8 alpha-1,3-glucosyltransferase (EC 2.4.1.265), encoded by algn-8.
- dolichyl-D-glucosyl-phosphate + G10599 => (Glc)3 (GlcNAc)2 (Man)9 (PP-Dol)1 + dolichyl-phosphate + H+ in the endoplasmic reticulum. dolichyl-D-glucosyl-phosphate to G00008 conversion (EC 2.4.1.256), encoded by algn-10 or algn-8.
- (Glc)3 (GlcNAc)2 (Man)9 (PP-Dol)1 + [protein]-L-asparagine => (alpha-D-Glucosyl)3-(alpha-D-mannosyl)8-beta-D-mannosyl-diacetylchitobiosyl-L-asparagine (protein) + dolichyl-diphosphate + H+ in the endoplasmic reticulum. dolichyl-diphosphooligosaccharide-protein glycotransferase (G00008) (EC 2.4.99.18), encoded by (ostd-1 and dad-1 and ribo-1 and ostb-1) or (ZK686.3 and ostd-1 and dad-1 and stt-3 and ribo-1 and ostb-1).
- (alpha-D-Glucosyl)3-(alpha-D-mannosyl)8-beta-D-mannosyl-diacetylchitobiosyl-L-asparagine (protein) + H2O => (alpha-D-Glucosyl)2-(alpha-D-mannosyl)8-beta-D-mannosyl-diacetylchitobiosyl-L-asparagine (protein) + glucose in the endoplasmic reticulum. mannosyl-oligosaccharide glucosidase (EC 3.2.1.106), encoded by mogs-1.
- (alpha-D-Glucosyl)2-(alpha-D-mannosyl)8-beta-D-mannosyl-diacetylchitobiosyl-L-asparagine (protein) + H2O => (alpha-D-Glucosyl)-(alpha-D-mannosyl)8-beta-D-mannosyl-diacetylchitobiosyl-L-asparagine (protein) + glucose in the endoplasmic reticulum. glucosidase II alpha subunit (EC 3.2.1.84), encoded by aagr-4.
- (alpha-D-Glucosyl)-(alpha-D-mannosyl)8-beta-D-mannosyl-diacetylchitobiosyl-L-asparagine (protein) + H2O => glucosyl-(alpha-D-mannosyl)7-beta-D-mannosyl-diacetylchitobiosyl-L-asparagine, isoform C (protein) + mannose in the endoplasmic reticulum. (alpha-D-Glucosyl)-(alpha-D... hydrolysis, no gene assigned.
- glucosyl-(alpha-D-mannosyl)7-beta-D-mannosyl-diacetylchitobiosyl-L-asparagine, isoform C (protein) + H2O => glucosyl-(alpha-D-mannosyl)6-beta-D-mannosyl-diacetylchitobiosyl-L-asparagine (protein) + mannose in the endoplasmic reticulum. mannosyl-oligosaccharide 1,2-alpha-mannosidase (EC 3.2.1.113), encoded by mans-1 or mans-4 or mans-2.
- (alpha-D-Glucosyl)-(alpha-D-mannosyl)8-beta-D-mannosyl-diacetylchitobiosyl-L-asparagine (protein) + H2O => glucosyl-(alpha-D-mannosyl)7-beta-D-mannosyl-diacetylchitobiosyl-L-asparagine, isoform B (protein) + mannose in the endoplasmic reticulum. mannosyl-oligosaccharide 1,2-alpha-mannosidase (EC 3.2.1.113), encoded by mans-1 or mans-4 or mans-2.
- glucosyl-(alpha-D-mannosyl)7-beta-D-mannosyl-diacetylchitobiosyl-L-asparagine, isoform B (protein) + H2O => glucosyl-(alpha-D-mannosyl)6-beta-D-mannosyl-diacetylchitobiosyl-L-asparagine (protein) + mannose in the endoplasmic reticulum. glucosyl-(alpha-D-mannosyl)7... hydrolysis, no gene assigned.
- (alpha-D-Glucosyl)-(alpha-D-mannosyl)8-beta-D-mannosyl-diacetylchitobiosyl-L-asparagine (protein) + H2O => (alpha-D-mannosyl)8-beta-D-mannosyl-diacetylchitobiosyl-L-asparagine (protein) + glucose in the endoplasmic reticulum. (alpha-D-Glucosyl)-(alpha-D... hydrolysis, no gene assigned.
- (alpha-D-mannosyl)8-beta-D-mannosyl-diacetylchitobiosyl-L-asparagine (protein) + H2O => (alpha-D-mannosyl)7-beta-D-mannosyl-diacetylchitobiosyl-L-asparagine, isoform B (protein) + mannose in the endoplasmic reticulum. mannosyl-oligosaccharide 1,2-alpha-mannosidase (EC 3.2.1.113), encoded by mans-1 or mans-4 or mans-2.
- dolichyl-D-glucosyl-phosphate + H2O => dolichyl-phosphate + glucose + H+ in the endoplasmic reticulum. dolichyl-D-glucosyl-phosphate hydrolysis, no gene assigned.
- dolichyl-phosphate + UDP-N-acetylglucosamine => N-acetyl-D-glucosaminyldiphosphodolichol + UMP in the cytosol. dolichyl-phosphate N-acetylglucosaminephosphotransferase (dolichyl-phosphate) (EC 2.7.8.15), encoded by algn-7.
- N-acetyl-D-glucosaminyldiphosphodolichol + UDP-N-acetylglucosamine => H+ + N,N-chitobiosyldiphosphodolichol + UDP in the cytosol. N-acetylglucosaminyldiphosphodolichol N-acetylglucosaminyltransferase (EC 2.4.1.141), encoded by algn-13 or algn-14.
- GDP-mannose + N,N-chitobiosyldiphosphodolichol => beta-D-mannosyldiacetylchitobiosyldiphosphodolichol + GDP + H+ in the cytosol. ALG1 chitobiosyldiphosphodolichol beta-mannosyltransferase (GDP-mannose) (EC 2.4.1.142), encoded by algn-1.
- beta-D-mannosyldiacetylchitobiosyldiphosphodolichol + GDP-mannose => alpha-D-mannosyl-beta-D-mannosyl-diacetylchitobiosyldiphosphodolichol + GDP + H+ in the cytosol. GDPmannose:glycolipid 1,3-alpha-D-mannosyltransferase (EC 2.4.1.132), encoded by algn-2.
- alpha-D-mannosyl-beta-D-mannosyl-diacetylchitobiosyldiphosphodolichol + GDP-mannose => G00005 + GDP + H+ in the cytosol. ALG2 alpha-1,3/1,6-mannosyltransferase (EC 2.4.1.257), encoded by algn-2.
- G00005 + GDP-mannose => G10526 + GDP + H+ in the cytosol. GDP-mannose:glycolipid 1,2-alpha-D-mannosyltransferase (EC 2.4.1.131), encoded by algn-11.
- G10526 + GDP-mannose => G00006 + GDP + H+ in the cytosol. GDP-mannose:glycolipid 1,2-alpha-D-mannosyltransferase (EC 2.4.1.131), encoded by algn-11.
- dolichyl-phosphate + GDP-mannose => dolichyl-phosphate-D-mannose + GDP in the cytosol. GDPmannose:dolichyl-phosphate O-beta-D-mannosyltransferase (EC 2.4.1.83), encoded by (dpm-1 and dpm-3) or algn-12.
- dolichyl-phosphate-D-mannose + G00006 => dolichyl-phosphate + G10595 + H+ in the endoplasmic reticulum. ALG3 alpha-1,3-mannosyltransferase (dolichyl-phosphate-D-mannose) (EC 2.4.1.258), encoded by algn-3.
- dolichyl-phosphate-D-mannose + G10595 => dolichyl-phosphate + G10596 + H+ in the endoplasmic reticulum. dolichyl-P-Man:Man6GlcNAc2-PP-dolichol alpha-1,2-mannosyltransferase (EC 2.4.1.259), encoded by (dpm-1 and dpm-3) or algn-9.
- dolichyl-phosphate-D-mannose + G10596 => dolichyl-phosphate + G10597 + H+ in the endoplasmic reticulum. dolichyl-P-Man:Man7GlcNAc2-PP-dolichol alpha-1,6-mannosyltransferase (EC 2.4.1.260), encoded by algn-12 or algn-3.
- dolichyl-phosphate-D-mannose + G10597 => dolichyl-phosphate + G00007 + H+ in the endoplasmic reticulum. ALG9 alpha-1,2-mannosyltransferase (dolichyl-phosphate-D-mannose) (EC 2.4.1.261), encoded by algn-9.
- (alpha-D-Glucosyl)3-(alpha-D-mannosyl)8-beta-D-mannosyl-diacetylchitobiosyl-L-asparagine (protein) + 4 H2O => (alpha-D-mannosyl)7-beta-D-mannosyl-diacetylchitobiosyl-L-asparagine, isoform A (protein) + 3 glucose + mannose in the Golgi apparatus. (alpha-D-Glucosyl)3-(alpha-D... hydrolysis, no gene assigned.
- (alpha-D-Glucosyl)2-(alpha-D-mannosyl)8-beta-D-mannosyl-diacetylchitobiosyl-L-asparagine (protein) + 3 H2O => (alpha-D-mannosyl)7-beta-D-mannosyl-diacetylchitobiosyl-L-asparagine, isoform A (protein) + 2 glucose + mannose in the Golgi apparatus. (alpha-D-Glucosyl)2-(alpha-D... hydrolysis, no gene assigned.
- (alpha-D-Glucosyl)-(alpha-D-mannosyl)8-beta-D-mannosyl-diacetylchitobiosyl-L-asparagine (protein) + 2 H2O => (alpha-D-mannosyl)7-beta-D-mannosyl-diacetylchitobiosyl-L-asparagine, isoform A (protein) + glucose + mannose in the Golgi apparatus. (alpha-D-Glucosyl)-(alpha-D... hydrolysis, no gene assigned.
- glucosyl-(alpha-D-mannosyl)7-beta-D-mannosyl-diacetylchitobiosyl-L-asparagine, isoform C (protein) + 2 H2O => (alpha-D-mannosyl)6-beta-D-mannosyl-diacetylchitobiosyl-L-asparagine (protein) (C) + glucose + mannose in the Golgi apparatus. glucosyl-(alpha-D-mannosyl)7... hydrolysis, no gene assigned.
- glucosyl-(alpha-D-mannosyl)7-beta-D-mannosyl-diacetylchitobiosyl-L-asparagine, isoform B (protein) + 2 H2O => (alpha-D-mannosyl)6-beta-D-mannosyl-diacetylchitobiosyl-L-asparagine (protein) (B2) + glucose + mannose in the Golgi apparatus. glucosyl-(alpha-D-mannosyl)7... hydrolysis, no gene assigned.
- glucosyl-(alpha-D-mannosyl)6-beta-D-mannosyl-diacetylchitobiosyl-L-asparagine (protein) + 2 H2O => (alpha-D-mannosyl)5-beta-D-mannosyl-diacetylchitobiosyl-L-asparagine (protein) (B1) + glucose + mannose in the Golgi apparatus. glucosyl-(alpha-D-mannosyl)6... hydrolysis, no gene assigned.
- (alpha-D-mannosyl)8-beta-D-mannosyl-diacetylchitobiosyl-L-asparagine (protein) + H2O => (alpha-D-mannosyl)7-beta-D-mannosyl-diacetylchitobiosyl-L-asparagine, isoform A (protein) + mannose in the Golgi apparatus. mannosyl-oligosaccharide 1,2-alpha-mannosidase (EC 3.2.1.113), encoded by mans-1 or mans-4 or mans-2.
- (alpha-D-mannosyl)8-beta-D-mannosyl-diacetylchitobiosyl-L-asparagine (protein) + H2O => (alpha-D-mannosyl)7-beta-D-mannosyl-diacetylchitobiosyl-L-asparagine, isoform C (protein) + mannose in the Golgi apparatus. mannosyl-oligosaccharide 1,2-alpha-mannosidase (EC 3.2.1.113), encoded by mans-1 or mans-4 or mans-2.
- (alpha-D-mannosyl)7-beta-D-mannosyl-diacetylchitobiosyl-L-asparagine, isoform C (protein) + H2O => (alpha-D-mannosyl)6-beta-D-mannosyl-diacetylchitobiosyl-L-asparagine (protein) (C) + mannose in the Golgi apparatus. mannosyl-oligosaccharide 1,2-alpha-mannosidase (EC 3.2.1.113), encoded by mans-1 or mans-4 or mans-2.
- (alpha-D-mannosyl)7-beta-D-mannosyl-diacetylchitobiosyl-L-asparagine, isoform B (protein) + H2O => (alpha-D-mannosyl)6-beta-D-mannosyl-diacetylchitobiosyl-L-asparagine (protein) (B1) + mannose in the Golgi apparatus. mannosyl-oligosaccharide 1,2-alpha-mannosidase (EC 3.2.1.113), encoded by mans-1 or mans-4 or mans-2.
- (alpha-D-mannosyl)6-beta-D-mannosyl-diacetylchitobiosyl-L-asparagine (protein) (B1) + H2O => (alpha-D-mannosyl)5-beta-D-mannosyl-diacetylchitobiosyl-L-asparagine (protein) (B1) + mannose in the Golgi apparatus. mannosyl-oligosaccharide 1,2-alpha-mannosidase (EC 3.2.1.113), encoded by mans-1 or mans-4 or mans-2.
- (alpha-D-mannosyl)7-beta-D-mannosyl-diacetylchitobiosyl-L-asparagine, isoform B (protein) + H2O => (alpha-D-mannosyl)6-beta-D-mannosyl-diacetylchitobiosyl-L-asparagine (protein) (B2) + mannose in the Golgi apparatus. mannosyl-oligosaccharide 1,2-alpha-mannosidase (EC 3.2.1.113), encoded by mans-1 or mans-4 or mans-2.
- G00020 + UDP-N-acetylglucosamine => G00021 + H+ + UDP in the Golgi apparatus. alpha-1,6-mannosylglycoprotein 6-beta-N-acetylglucosaminyltransferase (G00020) (EC 2.4.1.155), encoded by gly-2.
- H2O + PA6 => 6-deoxy-L-galactose + de-Fuc form of PA6 in the extracellular. alpha-L-fucosidase (PA6) (EC 3.2.1.51), encoded by W03G11.3.
- H2O + PA6 => 6-deoxy-L-galactose + de-Fuc form of PA6 in the lysosome. alpha-L-fucosidase (PA6) (EC 3.2.1.51), encoded by W03G11.3.
- de-Fuc form of PA6 + H2O => [protein]-L-asparagine + de-Fuc form of PA6 (wo peptide linkage) in the lysosome. aspartylglucosaminidase (de-Fuc form of PA6) (EC 3.5.1.26), encoded by R04B3.2.
- de-Fuc form of PA6 (wo peptide linkage) + H2O => de-Fuc, GlcNAc removed PA6 (wo peptide linkage) + N-acetylglucosamine in the lysosome. endo-beta-N-acetylglucosaminidase (de-Fuc form of PA6 (wo peptide linkage)) (EC 3.2.1.96), encoded by eng-1.
- de-Fuc, GlcNAc removed PA6 (wo peptide linkage) + 2 H2O => l2n2m2mn + 2 N-acetylneuraminate in the lysosome. carboxypeptidase C (de-Fuc, GlcNAc removed PA6 (wo peptide linkage)) (EC 3.4.16.5, 3.2.1.18, 3.2.1.23), encoded by ctsa-1.1 or ctsa-1.2 or bgal-1.
- 2 H2O + l2n2m2mn => 2 galactose + n2m2mn in the lysosome. N-acetylgalactosamine-6-sulfatase (l2n2m2mn) (EC 3.1.6.4, 3.2.1.18, 3.2.1.23, 3.4.16.5), encoded by (ctsa-1.1 or ctsa-1.2) and sul-2 and bgal-1.
- 2 H2O + n2m2mn => (alpha-D-mannosyl)2-beta-D-mannosyl-N-acetylglucosamine + 2 N-acetylglucosamine in the lysosome. beta-N-acetylhexosaminidase (n2m2mn) (EC 3.2.1.52), encoded by hex-1 or hex-2 or hex-3.
- (alpha-D-mannosyl)2-beta-D-mannosyl-N-acetylglucosamine + 2 H2O => beta-1,4-mannose-N-acetylglucosamine + 2 mannose in the lysosome. alpha-mannosidase ((alpha-D-mannosyl)2-beta-D-mannosyl-N-acetylglucosamine) (EC 3.2.1.24), encoded by aman-1.
- beta-1,4-mannose-N-acetylglucosamine + H2O => mannose + N-acetylglucosamine in the lysosome. mannosidase beta (beta-1,4-mannose-N-acetylglucosamine) (EC 3.2.1.25), encoded by C33G3.4.
- H2O + n2m2nmasn => [protein]-L-asparagine + n2m2nm in the lysosome. aspartylglucosaminidase (n2m2nmasn) (EC 3.5.1.26), encoded by R04B3.2.
- H2O + n2m2nm => n2m2nmn + N-acetylglucosamine in the lysosome. endo-beta-N-acetylglucosaminidase (n2m2nm) (EC 3.2.1.96), encoded by eng-1.
- 3 H2O + n2m2nmn => (alpha-D-mannosyl)2-beta-D-mannosyl-N-acetylglucosamine + 3 N-acetylglucosamine in the lysosome. beta-N-acetylhexosaminidase (n2m2nmn) (EC 3.2.1.52), encoded by hex-1 or hex-2 or hex-3.
- n3m2masn + UDP-N-acetylglucosamine => H+ + n4m2masn + UDP in the Golgi apparatus. alpha-1,6-mannosylglycoprotein 6-beta-N-acetylglucosaminyltransferase (n3m2masn) (EC 2.4.1.155), encoded by gly-2.
- n4m2masn + UDP-N-acetylglucosamine => H+ + n5m2masn + UDP in the Golgi apparatus. n4m2masn to n5m2masn conversion, no gene assigned.
- farnesyl-PP + isopentenyl-pPP => PPi + trans,trans,cis-geranyl-geranyl-pp in the cytosol. tetrahydrofolate synthase (farnesyl-PP) (EC 6.3.2.17), no gene assigned.
- GDP-L-fucose + 2-2-N-linked-Glycan => GDP + H+ + N4-N-ACETYL-BETA-D-GLUCOSAMINYL-F in the endoplasmic reticulum. MAR15036 (EC 2.4.1.214), encoded by fut-1. PMID 15364955.

Genes: eng-1, fdps-1, algn-5, T01G1.4, algn-10, dolk-1, algn-7, algn-13, algn-14, algn-1, algn-2, algn-11, dpm-1, dpm-3, algn-12, algn-3, algn-9, algn-6, algn-8, ostd-1, dad-1, ribo-1, ostb-1, ZK686.3, stt-3, mogs-1, aagr-4, mans-1, mans-4, mans-2, gly-13, gly-14, aman-2, gly-20, gly-2, fut-8, bre-4, aman-1, C33G3.4, R04B3.2, ctsa-1.1, ctsa-1.2, bgal-1, sul-2, hex-1, hex-2, hex-3, W03G11.3, fut-1

Subsystem: N-glycan metabolism